Pathway: Aminoacyl-tRNA biosynthesis - Thermophilibacter immobilis
KEGG pathway tio00970
Organism: Thermophilibacter immobilis (Prokaryotes > Bacteria > Actinomycetota > Thermophilibacter)
Genes are placed on KEGG's reference pathway by orthology. The organism may not use every step.
Only part of this genome's gene assignments is listed here.
Class: Genetic Information Processing > Translation

Reactions
  L-Tyrosine => L-Tyrosyl-tRNA(Tyr). ATP + L-Tyrosine + tRNA(Tyr) <=> AMP + Diphosphate + L-Tyrosyl-tRNA(Tyr) (R02918, EC 6.1.1.1). Catalysed by tyrosyl-tRNA synthetase: INP52_02180.
  L-Alanine => L-Alanyl-tRNA. ATP + L-Alanine + tRNA(Ala) <=> AMP + Diphosphate + L-Alanyl-tRNA (R03038, EC 6.1.1.7). Catalysed by alanyl-tRNA synthetase: alaS (INP52_06670).
  L-Arginine => L-Arginyl-tRNA(Arg). ATP + L-Arginine + tRNA(Arg) <=> AMP + Diphosphate + L-Arginyl-tRNA(Arg) (R03646, EC 6.1.1.19). Catalysed by arginyl-tRNA synthetase: INP52_06055.
  L-Asparagine => L-Asparaginyl-tRNA(Asn). ATP + L-Asparagine + tRNA(Asn) <=> AMP + Diphosphate + L-Asparaginyl-tRNA(Asn) (R03648, EC 6.1.1.22). Catalysed by asparaginyl-tRNA synthetase: asnS (INP52_01715).
  L-Asparaginyl-tRNA(Asn) => L-Aspartyl-tRNA(Asn). L-Asparaginyl-tRNA(Asn) + L-Glutamate + Orthophosphate + ADP <=> L-Aspartyl-tRNA(Asn) + L-Glutamine + ATP + H2O (R04212, EC 6.3.5.6). Catalysed by aspartyl-tRNA(Asn)/glutamyl-tRNA(Gln) amidotransferase subunit A: gatA (INP52_07615); aspartyl-tRNA(Asn)/glutamyl-tRNA(Gln) amidotransferase subunit B: gatB (INP52_07610); aspartyl-tRNA(Asn)/glutamyl-tRNA(Gln) amidotransferase subunit C: gatC (INP52_07620).
  L-Cysteine => L-Cysteinyl-tRNA(Cys). ATP + L-Cysteine + tRNA(Cys) <=> AMP + Diphosphate + L-Cysteinyl-tRNA(Cys) (R03650, EC 6.1.1.16). Catalysed by cysteinyl-tRNA synthetase: INP52_08945.
  Glutaminyl-tRNA => L-Glutamyl-tRNA(Gln). Glutaminyl-tRNA + L-Glutamate + Orthophosphate + ADP <=> L-Glutamyl-tRNA(Gln) + L-Glutamine + ATP + H2O (R03905, EC 6.3.5.7). Catalysed by aspartyl-tRNA(Asn)/glutamyl-tRNA(Gln) amidotransferase subunit A: gatA; aspartyl-tRNA(Asn)/glutamyl-tRNA(Gln) amidotransferase subunit B: gatB; aspartyl-tRNA(Asn)/glutamyl-tRNA(Gln) amidotransferase subunit C: gatC.
  Glycine => Glycyl-tRNA(Gly). ATP + Glycine + tRNA(Gly) <=> AMP + Diphosphate + Glycyl-tRNA(Gly) (R03654, EC 6.1.1.14). Catalysed by glycyl-tRNA synthetase alpha chain: INP52_05345; glycyl-tRNA synthetase beta chain: INP52_05340.
  L-Histidine => L-Histidyl-tRNA(His). ATP + L-Histidine + tRNA(His) <=> AMP + Diphosphate + L-Histidyl-tRNA(His) (R03655, EC 6.1.1.21). Catalysed by histidyl-tRNA synthetase: hisS (INP52_02545).
  L-Isoleucine => L-Isoleucyl-tRNA(Ile). ATP + L-Isoleucine + tRNA(Ile) <=> AMP + Diphosphate + L-Isoleucyl-tRNA(Ile) (R03656, EC 6.1.1.5). Catalysed by isoleucyl-tRNA synthetase: ileS (INP52_04360).
  L-Leucine => L-Leucyl-tRNA. ATP + L-Leucine + tRNA(Leu) <=> AMP + Diphosphate + L-Leucyl-tRNA (R03657, EC 6.1.1.4). Catalysed by leucyl-tRNA synthetase: INP52_04385.
  L-Lysine => L-Lysyl-tRNA. ATP + L-Lysine + tRNA(Lys) <=> AMP + Diphosphate + L-Lysyl-tRNA (R03658, EC 6.1.1.6). Catalysed by lysyl-tRNA synthetase, class II: lysS (INP52_08970).
  L-Methionine => L-Methionyl-tRNA. ATP + L-Methionine + tRNA(Met) <=> AMP + Diphosphate + L-Methionyl-tRNA (R03659, EC 6.1.1.10). Catalysed by methionyl-tRNA synthetase: metG (INP52_02440), INP52_06195.
  L-Methionyl-tRNA + 10-Formyltetrahydrofolate <=> Tetrahydrofolate + N-Formylmethionyl-tRNA (R03940, EC 2.1.2.9). Catalysed by methionyl-tRNA formyltransferase: fmt (INP52_06365).
  L-Phenylalanine => L-Phenylalanyl-tRNA(Phe). ATP + L-Phenylalanine + tRNA(Phe) <=> AMP + Diphosphate + L-Phenylalanyl-tRNA(Phe) (R03660, EC 6.1.1.20). Catalysed by phenylalanyl-tRNA synthetase alpha chain: pheS (INP52_01885); phenylalanyl-tRNA synthetase beta chain: INP52_01890.
  L-Proline => L-Prolyl-tRNA(Pro). ATP + L-Proline + tRNA(Pro) <=> AMP + Diphosphate + L-Prolyl-tRNA(Pro) (R03661, EC 6.1.1.15). Catalysed by prolyl-tRNA synthetase: INP52_05235.
  L-Serine => L-Seryl-tRNA(Ser). ATP + L-Serine + tRNA(Ser) <=> AMP + Diphosphate + L-Seryl-tRNA(Ser) (R03662, EC 6.1.1.11). Catalysed by seryl-tRNA synthetase: serS (INP52_09530).
  L-Threonine => L-Threonyl-tRNA(Thr). ATP + L-Threonine + tRNA(Thr) <=> AMP + Diphosphate + L-Threonyl-tRNA(Thr) (R03663, EC 6.1.1.3). Catalysed by threonyl-tRNA synthetase: thrS (INP52_05815).
  L-Tryptophan => L-Tryptophanyl-tRNA(Trp). ATP + L-Tryptophan + tRNA(Trp) <=> AMP + Diphosphate + L-Tryptophanyl-tRNA(Trp) (R03664, EC 6.1.1.2). Catalysed by tryptophanyl-tRNA synthetase: trpS (INP52_05535).
  L-Valine => L-Valyl-tRNA(Val). ATP + L-Valine + tRNA(Val) <=> AMP + Diphosphate + L-Valyl-tRNA(Val) (R03665, EC 6.1.1.9). Catalysed by valyl-tRNA synthetase: INP52_05865.
  L-Aspartate => L-Aspartyl-tRNA(Asp). tRNA(Asp) + L-Aspartate + ATP <=> L-Aspartyl-tRNA(Asp) + Diphosphate + AMP (R05577, EC 6.1.1.12). Catalysed by aspartyl-tRNA synthetase: aspS (INP52_07175).
  L-Glutamate => L-Glutamyl-tRNA(Glu). tRNA(Glu) + L-Glutamate + ATP <=> L-Glutamyl-tRNA(Glu) + Diphosphate + AMP (R05578, EC 6.1.1.17). Catalysed by glutamyl-tRNA synthetase: INP52_06405, gluQRS (INP52_09500).
  L-Serine => L-Seryl-tRNA(Sec). ATP + L-Serine + tRNA(Sec) <=> AMP + Diphosphate + L-Seryl-tRNA(Sec) (R08218, EC 6.1.1.11). Catalysed by seryl-tRNA synthetase: serS.
  L-Seryl-tRNA(Sec) => L-Selenocysteinyl-tRNA(Sec). L-Seryl-tRNA(Sec) + Selenophosphoric acid <=> L-Selenocysteinyl-tRNA(Sec) + Orthophosphate (R08219, EC 2.9.1.1). Catalysed by L-seryl-tRNA(Ser) seleniumtransferase: INP52_07345.

Other genes on the map
  INP52_06425: tRNA-Glu [K14224]
  INP52_08895: tRNA-Trp [K14235]
  INP52_08920: tRNA-Tyr [K14236]
  INP52_07350: tRNA-Sec [K14238]
